Solute transport > carrier-mediated transport > TOC superfamily
Punica granatum, MapMan bin assignment (PLAZA 5.0)

Identifier: 24.2.6
Parent bin: Solute transport > carrier-mediated transport
Child terms with annotated genes: Solute transport > carrier-mediated transport > TOC superfamily > sugar efflux transporter (SWEET) (22); Solute transport > carrier-mediated transport > TOC superfamily > transport protein (TSUP) (8); Solute transport > carrier-mediated transport > TOC superfamily > transport protein (NiCoT) (1)

Solute transport > carrier-mediated transport > TOC superfamily > sugar efflux transporter (SWEET) (22):
PGR042G0789 PGR031G0457 PGR031G0313 PGR083G1731 PGR044G1592 PGR083G0353 PGR042G3598 PGR044G0662 PGR044G0593 PGR031G1113 PGR119G0005 PGR044G0508 PGR031G3712 PGR044G0707 PGR031G3398 PGR031G3239 PGR083G0425 PGR044G1711 PGR004G0364 PGR031G0200 PGR083G0132 PGR031G1551

Solute transport > carrier-mediated transport > TOC superfamily > transport protein (TSUP) (8):
PGR102G0626, PGR044G0439, PGR142G2694, PGR004G2406, PGR102G1397, PGR031G2311, PGR102G0424, PGR004G2418

Solute transport > carrier-mediated transport > TOC superfamily > transport protein (NiCoT) (1):
PGR142G0482
